28113.3 (emmamglass/ProbioticsAndWomensHealth): Drug metabolism - other enzymes
Organism: Prevotella heparinolytica
10 reactions and 11 genes.
The model file names no subsystems; reactions are grouped by the subsystem or pathway that their identifiers have in BiGG, VMH, KEGG or MetaCyc, so a group may be only a fragment of its pathway.
Identifiers like bhf:C3V43_13940 are KEGG genes, often of other species, which seem to stand in for this genome's matching genes.

1. 6-Methylthiopurine 5'-Monophosphate Ribonucleotide:Diphosphate Phospho-D-Ribosyltransferase, EC 2.4.2.8
   PRPP + 6-Methylmercaptopurine <=> 6-Methylthioinosine-5'-monophosphate + PPi + H+  (cytosol)
   Genes: bhf:C3V43_13940

2. 6-Thioinosine 5'-Monophosphate:Diphosphate Phospho-D-Ribosyltransferase, EC 2.4.2.8
   Mercaptopurine + PRPP <=> 6-Thioinosine 5'-monophosphate + PPi + H+  (cytosol)
   Genes: bhf:C3V43_13940

3. 6-thioinosine 5'-monophosphate:NAD+ oxidoreductase, EC 1.1.1.205
   H2O + NAD + 6-Thioinosine 5'-monophosphate <=> 6-Thioxanthine 5'-monophosphate + NADH + H+  (cytosol)
   Genes: mok:Metok_0839 or mig:Metig_1011 or bhf:C3V43_14295

4. 6-Thioxanthine 5'-Monophosphate:L-Glutamine Amido-Ligase (Amp-Forming), EC 6.3.5.2
   6-Thioxanthine 5'-monophosphate + H2O + ATP + L-Glutamine <=> 6-Thioguanosine monophosphate + PPi + AMP + L-Glutamate + 3 H+  (cytosol)
   Genes: bhf:C3V43_05230

5. 6-Thioguanosine Monophosphate:Diphosphate Phospho-D-Ribosyltransferase, EC 2.4.2.8
   Thioguanine + PRPP <=> 6-Thioguanosine monophosphate + PPi + H+  (cytosol)
   Genes: bhf:C3V43_13940

6. 5'-deoxy-5-fluorocytidine aminohydrolase, EC 3.5.4.5
   5'-Deoxy-5-fluorocytidine + H2O + H+ <=> Doxifluridine + NH3  (cytosol)
   Genes: bhf:C3V43_01380

7. ATP:5-fluorodeoxyuridine 5'-phosphotransferase, EC 2.7.1.21
   Floxuridine + ATP <=> 5-Fluorodeoxyuridine monophosphate + ADP + H+  (cytosol)
   Genes: bhf:C3V43_11390

8. 5-fluorouridine:phosphate alpha-D-ribosyltransferase, EC 2.4.2.3
   5-FU + Ribose 1-phosphate => 5-Fluorouridine + Phosphate  (cytosol)
   Genes: bhf:C3V43_03530

9. ATP:5-fluorouridine 5'-phosphotransferase, EC 2.7.1.48
   5-Fluorouridine + ATP <=> 5-Fluorouridine monophosphate + ADP + H+  (cytosol)
   Genes: bhf:C3V43_03785 or bhf:C3V43_11140

10. SN38 glucuronide glucuronosohydrolase, EC 3.2.1.31
   SN-38G + H2O <=> SN-38 + beta-D-Glucuronic acid  (cytosol)
   Genes: bhf:C3V43_13865